Biotin biosynthesis in Metarhizium robertsii ARSEF 23

Class: Cofactor biosynthesis. Proteins placed by automatic annotation (unreviewed entries).

Other members. Genes: MAA_05456 (E9EZK7)
